NADH dehydrogenase in Ehrlichia chaffeensis Arkansas

Genome GCF_000013145.1 (Alphaproteobacteria); 15 of 15 orthologous groups present.

- NuoB, NADH:ubiquinone oxidoreductase 20 kD subunit (chain B) or related Fe-S oxidoreductase (COG0377; EC 7.1.1.2): ECH_RS03270 (WP_011452812.1, 179 aa)
  a ubiquinone + NADH + 5 H(+)(in) = a ubiquinol + NAD(+) + 4 H(+)(out)
- NuoD, NADH:ubiquinone oxidoreductase 49 kD subunit (chain D) (COG0649; EC 7.1.1.2): ECH_RS02570 (WP_011452720.1, 393 aa)
  a ubiquinone + NADH + 5 H(+)(in) = a ubiquinol + NAD(+) + 4 H(+)(out)
- NuoK, NADH:ubiquinone oxidoreductase subunit 11 or 4L (chain K) (COG0713; EC 7.1.1.2): ECH_RS02315 (WP_011452670.1, 108 aa)
  a ubiquinone + NADH + 5 H(+)(in) = a ubiquinol + NAD(+) + 4 H(+)(out)
- NuoA, NADH:ubiquinone oxidoreductase subunit 3 (chain A) (COG0838; EC 7.1.1.2): ECH_RS03265 (WP_006010877.1, 123 aa)
  a ubiquinone + NADH + 5 H(+)(in) = a ubiquinol + NAD(+) + 4 H(+)(out)
- NuoJ, NADH:ubiquinone oxidoreductase subunit 6 (chain J) (COG0839; EC 7.1.1.2): ECH_RS02310 (WP_006010547.1, 200 aa)
  a ubiquinone + NADH + 5 H(+)(in) = a ubiquinol + NAD(+) + 4 H(+)(out)
- NuoC, NADH:ubiquinone oxidoreductase 27 kD subunit (chain C) (COG0852; EC 7.1.1.2): ECH_RS03275 (WP_006010874.1, 192 aa)
  a ubiquinone + NADH + 5 H(+)(in) = a ubiquinol + NAD(+) + 4 H(+)(out)
- NuoH, NADH:ubiquinone oxidoreductase subunit 1 (chain H) (COG1005; EC 7.1.1.2): ECH_RS02575 (WP_006011902.1, 367 aa)
  a ubiquinone + NADH + 5 H(+)(in) = a ubiquinol + NAD(+) + 4 H(+)(out)
- NuoN, NADH:ubiquinone oxidoreductase subunit 2 (chain N) (COG1007; EC 7.1.1.2): ECH_RS02330 (WP_011452673.1, 469 aa)
  a ubiquinone + NADH + 5 H(+)(in) = a ubiquinol + NAD(+) + 4 H(+)(out)
- NuoM, NADH:ubiquinone oxidoreductase subunit 4 (chain M) (COG1008; EC 7.1.1.2): ECH_RS02325 (WP_011452672.1, 483 aa)
  a ubiquinone + NADH + 5 H(+)(in) = a ubiquinol + NAD(+) + 4 H(+)(out)
- NuoL, Membrane H+-translocase/NADH:ubiquinone oxidoreductase subunit 5 (chain L)/Multisubunit Na+/H+ antiporter, MnhA subunit (COG1009; EC 7.1.1.2): ECH_RS01335 (WP_011452536.1, 489 aa), ECH_RS02320 (WP_011452671.1, 621 aa)
  a ubiquinone + NADH + 5 H(+)(in) = a ubiquinol + NAD(+) + 4 H(+)(out)
- NuoG, NADH dehydrogenase/NADH:ubiquinone oxidoreductase 75 kD subunit (chain G) (COG1034; EC 7.1.1.2): ECH_RS02580 (WP_011452721.1, 683 aa)
  a ubiquinone + NADH + 5 H(+)(in) = a ubiquinol + NAD(+) + 4 H(+)(out)
- NuoI, Formate hydrogenlyase subunit 6/NADH:ubiquinone oxidoreductase 23 kD subunit (chain I) (COG1143; EC 7.1.1.2): ECH_RS02890 (WP_006009861.1, 169 aa)
  a ubiquinone + NADH + 5 H(+)(in) = a ubiquinol + NAD(+) + 4 H(+)(out)
- NuoF, NADH:ubiquinone oxidoreductase, NADH-binding 51 kD subunit (chain F) (COG1894; EC 7.1.1.2): ECH_RS02295 (WP_006010550.1, 427 aa)
  a ubiquinone + NADH + 5 H(+)(in) = a ubiquinol + NAD(+) + 4 H(+)(out)
- NuoE, NADH:ubiquinone oxidoreductase 24 kD subunit (chain E) (COG1905; EC 7.1.1.2): ECH_RS02565 (WP_006011198.1, 181 aa)
  a ubiquinone + NADH + 5 H(+)(in) = a ubiquinol + NAD(+) + 4 H(+)(out)
- NDUFA12, NADH:ubiquinone oxidoreductase NDUFA12 subunit (Leigh syndrome) (COG3761): ECH_RS00770 (WP_006010522.1, 97 aa)
